# One carbon pool by folate - Propioniciclava sp. MC1595
KEGG pathway brt00670
Organism: Propioniciclava sp. MC1595 (Prokaryotes > Bacteria > Actinomycetota > Propioniciclava)
Projected from a reference pathway through KEGG orthologs, so not all of it need apply to this organism.
Class: Metabolism > Metabolism of cofactors and vitamins

C1-unit interconversion, prokaryotes (module M00140, complete in this genome):
1) Tetrahydrofolate <=> 5,10-Methylenetetrahydrofolate. 5,10-Methylenetetrahydrofolate + Glycine + H2O <=> Tetrahydrofolate + L-Serine (R00945, EC 2.1.2.1). Catalysed by glycine hydroxymethyltransferase: J4N02_13695.
2) 5,10-Methylenetetrahydrofolate <=> 5,10-Methenyltetrahydrofolate. 5,10-Methylenetetrahydrofolate + NADP+ <=> 5,10-Methenyltetrahydrofolate + NADPH (R01220, EC 1.5.1.5). Catalysed by methylenetetrahydrofolate dehydrogenase (NADP+) / methenyltetrahydrofolate cyclohydrolase: J4N02_06195.
3) 5,10-Methenyltetrahydrofolate <=> 10-Formyltetrahydrofolate. 5,10-Methenyltetrahydrofolate + H2O <=> 10-Formyltetrahydrofolate + H+ (R01655, EC 3.5.4.9). Catalysed by methylenetetrahydrofolate dehydrogenase (NADP+) / methenyltetrahydrofolate cyclohydrolase: J4N02_06195.
4) 10-Formyltetrahydrofolate <=> Tetrahydrofolate. Tetrahydrofolate + Formate + ATP <=> ADP + Orthophosphate + 10-Formyltetrahydrofolate (R00943, EC 6.3.4.3). Catalysed by formate--tetrahydrofolate ligase: J4N02_12080.

Methionine degradation (module M00035, partly present):
1) L-Methionine => S-Adenosyl-L-methionine. Orthophosphate + Diphosphate + S-Adenosyl-L-methionine <=> ATP + L-Methionine + H2O (R00177, EC 2.5.1.6). Catalysed by S-adenosylmethionine synthetase: J4N02_08565.
2) S-Adenosyl-L-methionine => S-Adenosyl-L-homocysteine. S-Adenosyl-L-methionine + DNA cytosine <=> S-Adenosyl-L-homocysteine + 5-Methylcytosine in DNA (R04858, EC 2.1.1.37). Catalysed by DNA (cytosine-5)-methyltransferase 1: dcm (J4N02_01870).
3) S-Adenosyl-L-homocysteine => L-Homocysteine. S-Adenosyl-L-homocysteine + H2O <=> Adenosine + L-Homocysteine (R00192, EC 3.13.2.1). Catalysed by adenosylhomocysteinase: J4N02_11555.
4) L-Serine + L-Homocysteine => L-Cystathionine. Reaction R01290. No gene is listed for this step.

Further reactions:
  5-Methyltetrahydrofolate <=> Tetrahydrofolate. 5-Methyltetrahydrofolate + L-Homocysteine <=> Tetrahydrofolate + L-Methionine (R00946, EC 2.1.1.13). Catalysed by 5-methyltetrahydrofolate--homocysteine methyltransferase: metH (J4N02_08515).
  Tetrahydrofolate <=> 5,10-Methylenetetrahydrofolate. [Protein]-S8-aminomethyldihydrolipoyllysine + Tetrahydrofolate <=> Dihydrolipoylprotein + 5,10-Methylenetetrahydrofolate + Ammonia (R04125, EC 2.1.2.10). Catalysed by glycine cleavage system T protein (aminomethyltransferase): gcvT (J4N02_05325).
  5,10-Methylenetetrahydrofolate <=> Dihydrofolate. dUMP + 5,10-Methylenetetrahydrofolate <=> Dihydrofolate + dTMP (R02101, EC 2.1.1.45). Catalysed by thymidylate synthase: J4N02_11415.
  Dihydrofolate <=> Tetrahydrofolate. Tetrahydrofolate + NAD+ <=> Dihydrofolate + NADH + H+ (R00936, EC 1.5.1.3). Catalysed by dihydrofolate reductase: J4N02_11400.
  Dihydrofolate <=> Tetrahydrofolate. Tetrahydrofolate + NADP+ <=> Dihydrofolate + NADPH + H+ (R00939, EC 1.5.1.3). Catalysed by dihydrofolate reductase: J4N02_11400.
  5,10-Methylenetetrahydrofolate => 5-Methyltetrahydrofolate. 5-Methyltetrahydrofolate + NAD+ <=> 5,10-Methylenetetrahydrofolate + NADH + H+ (R07168, EC 1.5.1.54). Catalysed by methylenetetrahydrofolate reductase (NADH): J4N02_05505.
  5,10-Methenyltetrahydrofolate => Folinic acid. Folinic acid <=> 5,10-Methenyltetrahydrofolate + H2O (R02300, EC 2.1.2.10). Catalysed by glycine cleavage system T protein (aminomethyltransferase): gcvT.
  Folinic acid => 5,10-Methenyltetrahydrofolate. ATP + Folinic acid + H+ <=> ADP + Orthophosphate + 5,10-Methenyltetrahydrofolate (R02301, EC 6.3.3.2). Catalysed by 5-formyltetrahydrofolate cyclo-ligase: J4N02_13310.
  5,10-Methenyltetrahydrofolate => Tetrahydrofolate. 5'-Phosphoribosylglycinamide + 5,10-Methenyltetrahydrofolate + H2O <=> 5'-Phosphoribosyl-N-formylglycinamide + Tetrahydrofolate (R04326, EC 2.1.2.2). Catalysed by phosphoribosylglycinamide formyltransferase 1: J4N02_06185.
  10-Formyltetrahydrofolate => Tetrahydrofolate. 10-Formyltetrahydrofolate + H2O <=> Formate + Tetrahydrofolate (R00944, EC 3.5.1.10). Catalysed by formyltetrahydrofolate deformylase: purU (J4N02_10490).
  10-Formyltetrahydrofolate <=> Tetrahydrofolate. 10-Formyltetrahydrofolate + 5'-Phosphoribosylglycinamide <=> Tetrahydrofolate + 5'-Phosphoribosyl-N-formylglycinamide (R04325, EC 2.1.2.2). Catalysed by phosphoribosylglycinamide formyltransferase 1: J4N02_06185.
  10-Formyltetrahydrofolate <=> Tetrahydrofolate. 10-Formyltetrahydrofolate + 1-(5'-Phosphoribosyl)-5-amino-4-imidazolecarboxamide <=> Tetrahydrofolate + 1-(5'-Phosphoribosyl)-5-formamido-4-imidazolecarboxamide (R04560, EC 2.1.2.3). Catalysed by phosphoribosylaminoimidazolecarboxamide formyltransferase / IMP cyclohydrolase: purH (J4N02_06190).
  Folate => Tetrahydrofolate. Tetrahydrofolate + 2 NAD+ <=> Folate + 2 NADH + 2 H+ (R00937, EC 1.5.1.3). Catalysed by dihydrofolate reductase: J4N02_11400.
  Folate => Tetrahydrofolate. Tetrahydrofolate + 2 NADP+ <=> Folate + 2 NADPH + 2 H+ (R00940, EC 1.5.1.3). Catalysed by dihydrofolate reductase: J4N02_11400.
  Folate <=> Dihydrofolate. Dihydrofolate + NAD+ <=> Folate + NADH + H+ (R02235, EC 1.5.1.3). Catalysed by dihydrofolate reductase: J4N02_11400.
  Folate <=> Dihydrofolate. Dihydrofolate + NADP+ <=> Folate + NADPH + H+ (R02236, EC 1.5.1.3). Catalysed by dihydrofolate reductase: J4N02_11400.

Other genes on the map:
  gcvP (J4N02_07990): aminomethyl-transferring glycine dehydrogenase [K00281; EC 1.4.4.2]
  lpdA (J4N02_08155): dihydrolipoyl dehydrogenase [K00382; EC 1.8.1.4]
  gcvH (J4N02_07965): glycine cleavage system protein GcvH [K02437]

Modules complete in this genome:
  C1-unit interconversion, prokaryotes (M00140)
  Glycine cleavage system (M00621)
